Organism: Brucella suis 1330. Proteins placed by automatic annotation (unreviewed entries).

Other members. Genes: BS1330_I0348 (A0A0H3G1X3)

Pathway: urate degradation (purine metabolism) in Brucella suis 1330.
